A KEGG organism pathway
Organism: Leptospira kirschneri (Prokaryotes > Bacteria > Spirochaetota > Leptospira)
Genes are placed on KEGG's reference pathway by orthology. The organism may not use every step.

## Reaction sequence 1
Step 1: L-Valine <=> 3-Methyl-2-oxobutanoic acid. L-Valine + 2-Oxoglutarate <=> 3-Methyl-2-oxobutanoic acid + L-Glutamate (R01214, EC 2.6.1.42). Catalysed by branched-chain amino acid aminotransferase: FH602_05500.
Step 2: 3-Methyl-2-oxobutanoic acid => 2-Dehydropantoate. 5,10-Methylenetetrahydrofolate + 3-Methyl-2-oxobutanoic acid + H2O <=> Tetrahydrofolate + 2-Dehydropantoate (R01226, EC 2.1.2.11). Catalysed by 3-methyl-2-oxobutanoate hydroxymethyltransferase: panB (FH602_07510).
Step 3: 2-Dehydropantoate <=> (R)-Pantoate. (R)-Pantoate + NADP+ <=> 2-Dehydropantoate + NADPH + H+ (R02472, EC 1.1.1.169). Catalysed by 2-dehydropantoate 2-reductase: FH602_07935, FH602_17240.
Step 4: New starting compound: L-Aspartate => beta-Alanine. L-Aspartate <=> beta-Alanine + CO2 (R00489, EC 4.1.1.11). Catalysed by aspartate 1-decarboxylase: FH602_15870.
Step 5: (R)-Pantoate + beta-Alanine => Pantothenate. ATP + (R)-Pantoate + beta-Alanine <=> AMP + Diphosphate + Pantothenate (R02473, EC 6.3.2.1). Catalysed by pantoate--beta-alanine ligase: panC (FH602_18965).

## Reaction sequence 2
Step 1: Pantothenate => D-4'-Phosphopantothenate. ATP + Pantothenate <=> ADP + D-4'-Phosphopantothenate (R03018, EC 2.7.1.33). Catalysed by type III pantothenate kinase: FH602_09395.
Step 2: D-4'-Phosphopantothenate => (R)-4'-Phosphopantothenoyl-L-cysteine. CTP + D-4'-Phosphopantothenate + L-Cysteine <=> CMP + Diphosphate + (R)-4'-Phosphopantothenoyl-L-cysteine (R04231, EC 6.3.2.5). Catalysed by phosphopantothenate---cysteine ligase (CTP): FH602_07595.
Step 3: (R)-4'-Phosphopantothenoyl-L-cysteine => Pantetheine 4'-phosphate. (R)-4'-Phosphopantothenoyl-L-cysteine <=> Pantetheine 4'-phosphate + CO2 (R03269, EC 4.1.1.36). Catalysed by phosphopantothenoylcysteine decarboxylase: FH602_07590.
Step 4: Pantetheine 4'-phosphate <=> Dephospho-CoA. ATP + Pantetheine 4'-phosphate <=> Diphosphate + Dephospho-CoA (R03035, EC 2.7.7.3). Catalysed by pantetheine-phosphate adenylyltransferase: coaD (FH602_04610).
Step 5: Dephospho-CoA => CoA. ATP + Dephospho-CoA <=> ADP + CoA (R00130, EC 2.7.1.24). Catalysed by dephospho-CoA kinase: coaE (FH602_08515).

## Further reactions
- 3-Aminopropanal => beta-Alanine. 3-Aminopropanal + NAD+ + H2O <=> beta-Alanine + NADH + H+ (R00904, EC 1.2.1.3). Catalysed by aldehyde dehydrogenase (NAD+): FH602_08935.
- Pantetheine 4'-phosphate <=> Dephospho-CoA. Dephospho-CoA + H2O <=> Pantetheine 4'-phosphate + AMP (R03036, EC 3.6.1.9). Catalysed by nucleoside triphosphate diphosphatase: mazG (FH602_07135).
- CoA + Apo-[acyl-carrier protein] => Acyl-carrier protein + Adenosine 3',5'-bisphosphate. CoA + Apo-[acyl-carrier protein] <=> Adenosine 3',5'-bisphosphate + Acyl-carrier protein (R01625, EC 2.7.8.7). Catalysed by holo-[acyl-carrier protein] synthase: acpS (FH602_12725).
- Pyruvate => (S)-2-Acetolactate. (S)-2-Acetolactate + CO2 <=> 2 Pyruvate (R00226, EC 2.2.1.6). Catalysed by acetolactate synthase I/II/III large subunit: ilvB (FH602_12265); acetolactate synthase I/III small subunit: ilvN (FH602_12270).
- (S)-2-Acetolactate => (R)-2,3-Dihydroxy-3-methylbutanoate. (R)-2,3-Dihydroxy-3-methylbutanoate + NADP+ <=> (S)-2-Acetolactate + NADPH + H+ (R04439, EC 1.1.1.86). Catalysed by ketol-acid reductoisomerase: ilvC (FH602_04935).
- (R)-2,3-Dihydroxy-3-methylbutanoate => 3-Methyl-2-oxobutanoic acid. (R)-2,3-Dihydroxy-3-methylbutanoate <=> 3-Methyl-2-oxobutanoic acid + H2O (R04441, EC 4.2.1.9). Catalysed by dihydroxy-acid dehydratase: ilvD (FH602_10910).
- Pantetheine => Pantetheine 4'-phosphate. ATP + Pantetheine <=> ADP + Pantetheine 4'-phosphate (R02971, EC 2.7.1.33). Catalysed by type III pantothenate kinase: FH602_09395.
- N-((R)-Pantothenoyl)-L-cysteine => (R)-4'-Phosphopantothenoyl-L-cysteine. ATP + N-((R)-Pantothenoyl)-L-cysteine <=> ADP + (R)-4'-Phosphopantothenoyl-L-cysteine (R04391, EC 2.7.1.33). Catalysed by type III pantothenate kinase: FH602_09395.

Name of this pathway: Pantothenate and CoA biosynthesis - Leptospira kirschneri
KEGG pathway lkr00770
Class: Metabolism > Metabolism of cofactors and vitamins

## Modules complete in this genome
- Valine/isoleucine biosynthesis, pyruvate => valine / 2-oxobutanoate => isoleucine (M00019)
- Pantothenate biosynthesis, valine/L-aspartate => pantothenate (M00119)
- Coenzyme A biosynthesis, pantothenate => CoA (M00120)
